Target: A0A7U3L5J8
Organism: Rattus norvegicus (translated from human by orthology)
Identifier: A0A7U3L5J8

Regulation collected from pathway and interaction resources:
Fgfr4 (Fibroblast growth factor receptor 4) acts on A0A7U3L5J8 [CellCall, DIP, HPRD, PhosphoPoint, Wang; PMID 10525310, 19706524]
Signalling regulators without a cited paper, each inhibits A0A7U3L5J8: Mapk1, Mapk3, Src [Wang]
Signalling regulators without a cited paper, each activates A0A7U3L5J8: Nr1i2 [Wang]
Nr1h4 induces transcription of A0A7U3L5J8 [ExTRI, GEREDB, HOCOMOCO, IntAct, DoRothEA confidence C; PMID 12815072, 16213224, 16269825, 17823457, 18179175, 19085950, 19237543, 19346330, 20233723, 20531290, 24321096]
Gli2 induces transcription of A0A7U3L5J8 [ExTRI, NTNU.Curated, Pavlidis2021, TFactS; PMID 15614767, 18279667]
Nr1i2 (Nuclear receptor subfamily 1 group I member 2) induces transcription of A0A7U3L5J8 [ExTRI, GEREDB, TRRUST, DoRothEA confidence D; PMID 17696253, 21747170]
A0A8I6GKJ4 induces transcription of A0A7U3L5J8 [ExTRI, GEREDB, NTNU.Curated, TRRUST, DoRothEA confidence D; PMID 17000708]
A6HQV2 induces transcription of A0A7U3L5J8 [ExTRI, NTNU.Curated; PMID 18279667]
Atf4 (Cyclic AMP-dependent transcription factor ATF-4) induces transcription of A0A7U3L5J8 [ExTRI, SIGNOR, TRRUST, DoRothEA confidence D; PMID 23205607]
Pax6 (Paired box protein Pax-6) represses transcription of A0A7U3L5J8 [Pavlidis2021; PMID 22792072]
Pbx1 induces transcription of A0A7U3L5J8 [Pavlidis2021; PMID 17082260]
Srebf2 represses transcription of A0A7U3L5J8 [ExTRI, NTNU.Curated; PMID 24321096]